EMBL GEMs Magnetospirillum gryphiswaldense MSR 1 v2: Citric Acid Cycle
Organism: Magnetospirillum gryphiswaldense MSR 1 v2
9 reactions and 10 genes.
The model file names no subsystems; reactions are grouped by the subsystem or pathway that their identifiers have in BiGG, VMH, KEGG or MetaCyc, so a group may be only a fragment of its pathway.

1. Oxoglutarate dehydrogenase (dihydrolipoamide S-succinyltransferase), EC 2.3.1.61
   Coenzyme A + S Succinyldihydrolipoamide => Succinyl-CoA + Dihydrolipoamide  (cytosol)
   Genes: WP_024081746.1

2. Succinyl-CoA synthetase (ADP-forming), EC 6.2.1.5
   ATP + Coenzyme A + Succinate <=> ADP + Phosphate + Succinyl-CoA  (cytosol)
   Genes: WP_024081748.1 and WP_024081749.1

3. Fumarase, EC 4.2.1.2
   Fumarate + H2O <=> L-Malate  (cytosol)
   Genes: WP_024079694.1 or WP_024079920.1

4. Malate dehydrogenase, EC 1.1.1.37
   L-Malate + Nicotinamide adenine dinucleotide <=> H+ + Nicotinamide adenine dinucleotide - reduced + Oxaloacetate  (cytosol)
   Genes: WP_024081750.1

5. Citrate synthase, EC 2.3.3.3
   Acetyl-CoA + H2O + Oxaloacetate => Citrate + Coenzyme A + H+  (cytosol)
   Genes: WP_024079584.1

6. Aconitase, EC 4.2.1.3
   Citrate <=> Isocitrate  (cytosol)
   Genes: WP_024079921.1 or WP_024081333.1

7. Aconitase (half-reaction B, Isocitrate hydro-lyase), EC 4.2.1.3
   Cis-Aconitate + H2O <=> Isocitrate  (cytosol)
   Genes: WP_024079921.1 or WP_024081333.1

8. Isocitrate dehydrogenase (NADP), EC 1.1.1.42
   Isocitrate + Nicotinamide adenine dinucleotide phosphate <=> 2-Oxoglutarate + CO2 + Nicotinamide adenine dinucleotide phosphate - reduced  (cytosol)
   Genes: WP_024082222.1

9. Aconitase (half-reaction A, Citrate hydro-lyase), EC 4.2.1.3
   Citrate <=> Cis-Aconitate + H2O  (cytosol)
   Genes: WP_024079921.1 or WP_024081333.1

Genes: WP_024079921.1, WP_024081333.1, WP_024081746.1, WP_024079584.1, WP_024079694.1, WP_024079920.1, WP_024082222.1, WP_024081750.1, WP_024081748.1, WP_024081749.1